# Phosphatidylinositol signaling system - Bombus vosnesenskii (yellow-faced bumblebee)
KEGG pathway bvk04070
Organism: Bombus vosnesenskii (yellow-faced bumblebee) (Eukaryotes > Animals > Insects > Hymenoptera)
Projected from a reference pathway through KEGG orthologs, so not all of it need apply to this organism.
Class: Environmental Information Processing > Signal transduction

Reactions:
* 1D-myo-Inositol 3-phosphate => myo-Inositol. 1D-myo-Inositol 3-phosphate + H2O <=> myo-Inositol + Orthophosphate (R01187, EC 3.1.3.25). Catalysed by myo-inositol-1(or 4)-monophosphatase: 117230836, 117230848, 117239765, 117242151.
* myo-Inositol + CDP-diacylglycerol => 1-Phosphatidyl-D-myo-inositol. CDP-diacylglycerol + myo-Inositol <=> CMP + 1-Phosphatidyl-D-myo-inositol (R01802, EC 2.7.8.11). Catalysed by CDP-diacylglycerol--inositol 3-phosphatidyltransferase: Pis (117238751).
* 1-Phosphatidyl-D-myo-inositol => 1,2-Diacyl-sn-glycerol + Inositol 1-phosphate. 1-Phosphatidyl-D-myo-inositol + H2O <=> Inositol 1-phosphate + 1,2-Diacyl-sn-glycerol (R03332, EC 3.1.4.11). Catalysed by phosphatidylinositol phospholipase C, gamma-1: sl (117242996); phosphatidylinositol phospholipase C, beta: 117230326, 117237753, Plc21C (117238098); phosphatidylinositol phospholipase C, epsilon: 117235804.
* Inositol 1-phosphate => myo-Inositol. Inositol 1-phosphate + H2O <=> myo-Inositol + Orthophosphate (R01185, EC 3.1.3.25). Catalysed by myo-inositol-1(or 4)-monophosphatase: 117230836, 117230848, 117239765, 117242151.
* 1,2-Diacyl-sn-glycerol => Phosphatidate. ATP + 1,2-Diacyl-sn-glycerol <=> ADP + Phosphatidate (R02240, EC 2.7.1.107). Catalysed by diacylglycerol kinase (ATP): Dgkepsilon (117232233), rdgA (117233280), 117234792, Dgk (117235816), 117237152.
* Phosphatidate => CDP-diacylglycerol. CTP + Phosphatidate <=> Diphosphate + CDP-diacylglycerol (R01799, EC 2.7.7.41). Catalysed by phosphatidate cytidylyltransferase: Cds (117234465).
* 1-Phosphatidyl-D-myo-inositol => 1-Phosphatidyl-1D-myo-inositol 4-phosphate. ATP + 1-Phosphatidyl-D-myo-inositol <=> ADP + 1-Phosphatidyl-1D-myo-inositol 4-phosphate (R03361, EC 2.7.1.67). Catalysed by phosphatidylinositol 4-kinase A: Pi4KIIIalpha (117238282); phosphatidylinositol 4-kinase type 2: Pi4KIIalpha (117230842); phosphatidylinositol 4-kinase B: fwd (117241620).
* 1-Phosphatidyl-1D-myo-inositol 4-phosphate => 1-Phosphatidyl-D-myo-inositol 4,5-bisphosphate. ATP + 1-Phosphatidyl-1D-myo-inositol 4-phosphate <=> ADP + 1-Phosphatidyl-D-myo-inositol 4,5-bisphosphate (R03469, EC 2.7.1.68). Catalysed by 1-phosphatidylinositol-4-phosphate 5-kinase: PIP5K59B (117235838).
* 1-Phosphatidyl-D-myo-inositol 4,5-bisphosphate => D-myo-Inositol 1,4,5-trisphosphate + 1,2-Diacyl-sn-glycerol. 1-Phosphatidyl-D-myo-inositol 4,5-bisphosphate + H2O <=> D-myo-Inositol 1,4,5-trisphosphate + 1,2-Diacyl-sn-glycerol (R03435, EC 3.1.4.11). Catalysed by phosphatidylinositol phospholipase C, gamma-1: sl; phosphatidylinositol phospholipase C, beta: 117230326, 117237753, Plc21C; phosphatidylinositol phospholipase C, epsilon: 117235804.
* D-myo-Inositol 1,4,5-trisphosphate => 1D-myo-Inositol 1,4-bisphosphate. D-myo-Inositol 1,4,5-trisphosphate + H2O <=> 1D-myo-Inositol 1,4-bisphosphate + Orthophosphate (R03394, EC 3.1.3.56). Catalysed by inositol polyphosphate 5-phosphatase INPP5A: 5PtaseI (117230736).
* 1D-myo-Inositol 1,4-bisphosphate => myo-Inositol 4-phosphate. 1D-myo-Inositol 1,3,4-trisphosphate + H2O <=> D-myo-Inositol 3,4-bisphosphate + Orthophosphate (R03427, EC 3.1.3.57). Catalysed by inositol polyphosphate 1-phosphatase: Ipp (117231168).
* myo-Inositol 4-phosphate => myo-Inositol. myo-Inositol 4-phosphate + H2O <=> myo-Inositol + Orthophosphate (R01186, EC 3.1.3.25). Catalysed by myo-inositol-1(or 4)-monophosphatase: 117230836, 117230848, 117239765, 117242151.
* D-myo-Inositol 1,4,5-trisphosphate => 1D-myo-Inositol 1,3,4,5-tetrakisphosphate. ATP + D-myo-Inositol 1,4,5-trisphosphate <=> ADP + 1D-myo-Inositol 1,3,4,5-tetrakisphosphate (R03433, EC 2.7.1.127). Catalysed by 1D-myo-inositol-triphosphate 3-kinase: 117231495, IP3K1 (117235438).
* 1D-myo-Inositol 1,3,4,5-tetrakisphosphate => 1D-myo-Inositol 1,3,4-trisphosphate. 1D-myo-Inositol 1,3,4,5-tetrakisphosphate + H2O <=> 1D-myo-Inositol 1,3,4-trisphosphate + Orthophosphate (R03430, EC 3.1.3.56). Catalysed by inositol polyphosphate 5-phosphatase INPP5A: 5PtaseI.
* 1D-myo-Inositol 1,3,4-trisphosphate => D-myo-Inositol 3,4-bisphosphate. 1D-myo-Inositol 1,4-bisphosphate + H2O <=> myo-Inositol 4-phosphate + Orthophosphate (R03393, EC 3.1.3.57). Catalysed by inositol polyphosphate 1-phosphatase: Ipp.
* 1D-myo-Inositol 1,3,4-trisphosphate => 1D-myo-Inositol 1,3,4,6-tetrakisphosphate. ATP + 1D-myo-Inositol 1,3,4-trisphosphate <=> ADP + 1D-myo-Inositol 1,3,4,6-tetrakisphosphate (R03429, EC 2.7.1.159). Catalysed by inositol-1,3,4-trisphosphate 5/6-kinase / inositol-tetrakisphosphate 1-kinase: 117234605.
* 1D-myo-Inositol 1,3,4,6-tetrakisphosphate => 1D-myo-Inositol 1,3,4,5,6-pentakisphosphate. ATP + 1D-myo-Inositol 1,3,4,6-tetrakisphosphate <=> ADP + 1D-myo-Inositol 1,3,4,5,6-pentakisphosphate (R03478, EC 2.7.1.140). Catalysed by inositol-polyphosphate multikinase: Ipk2 (117239739).
* 1D-myo-Inositol 1,3,4,5,6-pentakisphosphate => Phytic acid. Phytic acid + ADP <=> 1D-myo-Inositol 1,3,4,5,6-pentakisphosphate + ATP (R05202, EC 2.7.1.158). Catalysed by inositol-pentakisphosphate 2-kinase: Ipk1 (117240027).
* Phytic acid => 1-Diphosinositol pentakisphosphate. ATP + Phytic acid <=> ADP + 1-Diphosinositol pentakisphosphate (R05799, EC 2.7.4.24). Catalysed by inositol-hexakisphosphate/diphosphoinositol-pentakisphosphate 1-kinase: l(1)G0196 (117243275).
* 1-Diphosinositol pentakisphosphate => 1D-myo-Inositol 1,5-bis(diphosphate) 2,3,4,6-tetrakisphosphate. ATP + 1-Diphosinositol pentakisphosphate <=> ADP + 1D-myo-Inositol 1,5-bis(diphosphate) 2,3,4,6-tetrakisphosphate (R10548, EC 2.7.4.21). Catalysed by inositol-hexakisphosphate 5-kinase: Ip6k (117238271).
* Phytic acid => 5-PP-InsP5. ATP + Phytic acid <=> ADP + 5-PP-InsP5 (R09087, EC 2.7.4.21). Catalysed by inositol-hexakisphosphate 5-kinase: Ip6k.
* 5-PP-InsP5 => 1D-myo-Inositol 1,5-bis(diphosphate) 2,3,4,6-tetrakisphosphate. ATP + 5-PP-InsP5 <=> ADP + 1D-myo-Inositol 1,5-bis(diphosphate) 2,3,4,6-tetrakisphosphate (R08964, EC 2.7.4.24). Catalysed by inositol-hexakisphosphate/diphosphoinositol-pentakisphosphate 1-kinase: l(1)G0196.
* 1D-myo-Inositol 1,3,4-trisphosphate => D-myo-Inositol 1,3-bisphosphate. 1D-myo-Inositol 1,3,4-trisphosphate + H2O <=> D-myo-Inositol 1,3-bisphosphate + Orthophosphate (R10950, EC 3.1.3.66). Catalysed by inositol polyphosphate-4-phosphatase: 117236070.
* 1D-myo-Inositol 1,3,4,5-tetrakisphosphate => 1D-myo-Inositol 1,3,4,5,6-pentakisphosphate. ATP + 1D-myo-Inositol 1,3,4,5-tetrakisphosphate <=> ADP + 1D-myo-Inositol 1,3,4,5,6-pentakisphosphate (R10953, EC 2.7.1.151). Catalysed by inositol-polyphosphate multikinase: Ipk2.
* D-myo-Inositol 1,4,5-trisphosphate => 1D-myo-Inositol 1,4,5,6-tetrakisphosphate. ATP + D-myo-Inositol 1,4,5-trisphosphate <=> ADP + 1D-myo-Inositol 1,4,5,6-tetrakisphosphate (R05800, EC 2.7.1.151). Catalysed by inositol-polyphosphate multikinase: Ipk2.
* 1D-myo-Inositol 1,4,5,6-tetrakisphosphate => 1D-myo-Inositol 1,3,4,5,6-pentakisphosphate. ATP + 1D-myo-Inositol 1,4,5,6-tetrakisphosphate <=> ADP + 1D-myo-Inositol 1,3,4,5,6-pentakisphosphate (R05801, EC 2.7.1.151). Catalysed by inositol-polyphosphate multikinase: Ipk2.
* 1-Phosphatidyl-D-myo-inositol 4,5-bisphosphate => 1-Phosphatidyl-1D-myo-inositol 4-phosphate. 1-Phosphatidyl-D-myo-inositol 4,5-bisphosphate + H2O <=> 1-Phosphatidyl-1D-myo-inositol 4-phosphate + Orthophosphate (R04404, EC 3.1.3.36). Catalysed by inositol polyphosphate 5-phosphatase INPP5B/F: Ocrl (117232274); inositol polyphosphate 5-phosphatase INPP5E: INPP5E (117231295); synaptojanin: Synj (117235002).
* 1-Phosphatidyl-1D-myo-inositol 4-phosphate => 1-Phosphatidyl-1D-myo-inositol 3,4-bisphosphate. ATP + 1-Phosphatidyl-1D-myo-inositol 4-phosphate <=> ADP + 1-Phosphatidyl-1D-myo-inositol 3,4-bisphosphate (R05795, EC 2.7.1.154). Catalysed by phosphatidylinositol-4-phosphate 3-kinase: Pi3K68D (117232983); phosphoinositide-3-kinase regulatory subunit alpha/beta/delta: Pi3K21B (117237500).
* 1-Phosphatidyl-1D-myo-inositol 3,4-bisphosphate => 1-Phosphatidyl-1D-myo-inositol 3-phosphate. D-myo-Inositol 3,4-bisphosphate + H2O <=> 1D-myo-Inositol 3-phosphate + Orthophosphate (R04372, EC 3.1.3.66). Catalysed by inositol polyphosphate-4-phosphatase: 117236070.
* 1-Phosphatidyl-1D-myo-inositol 3-phosphate => 1-Phosphatidyl-D-myo-inositol. 1-Phosphatidyl-1D-myo-inositol 3-phosphate + H2O <=> 1-Phosphatidyl-D-myo-inositol + Orthophosphate (R03363, EC 3.1.3.67). Catalysed by phosphatidylinositol-3,4,5-trisphosphate 3-phosphatase and dual-specificity protein phosphatase PTEN: Pten (117237533).
* 1-Phosphatidyl-D-myo-inositol => 1-Phosphatidyl-1D-myo-inositol 3-phosphate. ATP + 1-Phosphatidyl-D-myo-inositol <=> ADP + 1-Phosphatidyl-1D-myo-inositol 3-phosphate (R03362, EC 2.7.1.137, 2.7.1.154). Catalysed by phosphatidylinositol 3-kinase: Pi3K59F (117233233); phosphatidylinositol-4-phosphate 3-kinase: Pi3K68D; phosphoinositide-3-kinase regulatory subunit alpha/beta/delta: Pi3K21B.
* 1-Phosphatidyl-1D-myo-inositol 3-phosphate => 1-Phosphatidyl-1D-myo-inositol 3,5-bisphosphate. ATP + 1-Phosphatidyl-1D-myo-inositol 3-phosphate <=> ADP + 1-Phosphatidyl-1D-myo-inositol 3,5-bisphosphate (R05802, EC 2.7.1.150). Catalysed by 1-phosphatidylinositol-3-phosphate 5-kinase: fab1 (117237150).
* 1-Phosphatidyl-1D-myo-inositol 3,5-bisphosphate => 1-Phosphatidyl-1D-myo-inositol 5-phosphate. 1-Phosphatidyl-1D-myo-inositol 3,5-bisphosphate + H2O <=> 1-Phosphatidyl-1D-myo-inositol 5-phosphate + Orthophosphate (R10928, EC 3.1.3.95). Catalysed by myotubularin-related protein 1/2: mtm (117243378); myotubularin-related protein 3/4: 117239407; myotubularin-related protein 6/7/8: Mtmr6 (117242572); myotubularin-related protein 14: EDTP (117232731).
* 1-Phosphatidyl-1D-myo-inositol 5-phosphate => 1-Phosphatidyl-D-myo-inositol 4,5-bisphosphate. ATP + 1-Phosphatidyl-1D-myo-inositol 5-phosphate <=> ADP + 1-Phosphatidyl-D-myo-inositol 4,5-bisphosphate (R05803, EC 2.7.1.149). Catalysed by 1-phosphatidylinositol-5-phosphate 4-kinase: PIP4K (117243452).
* 1-Phosphatidyl-D-myo-inositol 4,5-bisphosphate => Phosphatidylinositol-3,4,5-trisphosphate. ATP + 1-Phosphatidyl-D-myo-inositol 4,5-bisphosphate <=> ADP + Phosphatidylinositol-3,4,5-trisphosphate (R04545, EC 2.7.1.153). Catalysed by phosphatidylinositol-4,5-bisphosphate 3-kinase catalytic subunit alpha/beta/delta: Pi3K92E (117236348); phosphoinositide-3-kinase regulatory subunit alpha/beta/delta: Pi3K21B.
* Phosphatidylinositol-3,4,5-trisphosphate => 1-Phosphatidyl-D-myo-inositol 4,5-bisphosphate. Phosphatidylinositol-3,4,5-trisphosphate + H2O <=> 1-Phosphatidyl-D-myo-inositol 4,5-bisphosphate + Orthophosphate (R04513, EC 3.1.3.67). Catalysed by phosphatidylinositol-3,4,5-trisphosphate 3-phosphatase and dual-specificity protein phosphatase PTEN: Pten.
* 1-Phosphatidyl-D-myo-inositol 4,5-bisphosphate => 1-Phosphatidyl-1D-myo-inositol 5-phosphate. 1-Phosphatidyl-D-myo-inositol 4,5-bisphosphate + H2O <=> 1-Phosphatidyl-1D-myo-inositol 5-phosphate + Orthophosphate (R08981, EC 3.1.3.78). Catalysed by phosphatidylinositol-4,5-bisphosphate 4-phosphatase: 117230173.
* Phosphatidylinositol-3,4,5-trisphosphate => 1-Phosphatidyl-1D-myo-inositol 3,4-bisphosphate. Phosphatidylinositol-3,4,5-trisphosphate + H2O <=> 1-Phosphatidyl-1D-myo-inositol 3,4-bisphosphate + Orthophosphate (R09827, EC 3.1.3.36). Catalysed by inositol polyphosphate 5-phosphatase INPP5B/F: Ocrl; inositol polyphosphate 5-phosphatase INPP5E: INPP5E; synaptojanin: Synj.
* 1-Phosphatidyl-1D-myo-inositol 4-phosphate => 1,2-Diacyl-sn-glycerol + 1D-myo-Inositol 1,4-bisphosphate. 1-Phosphatidyl-1D-myo-inositol 4-phosphate + H2O <=> 1D-myo-Inositol 1,4-bisphosphate + 1,2-Diacyl-sn-glycerol (R10952, EC 3.1.4.11). Catalysed by phosphatidylinositol phospholipase C, gamma-1: sl; phosphatidylinositol phospholipase C, beta: 117230326, 117237753, Plc21C; phosphatidylinositol phospholipase C, epsilon: 117235804.
* 1-Phosphatidyl-1D-myo-inositol 4-phosphate => 1-Phosphatidyl-D-myo-inositol. 1-Phosphatidyl-1D-myo-inositol 4-phosphate + H2O <=> 1-Phosphatidyl-D-myo-inositol + Orthophosphate (R11680, EC 3.1.3.-). Catalysed by phosphatidylinositol 4-phosphatase: Sac1 (117232325); phosphatidylinositol 4-phosphatase: sp3 (117240142).
* 1-Phosphatidyl-D-myo-inositol => 1-Phosphatidyl-1D-myo-inositol 5-phosphate. ATP + 1-Phosphatidyl-D-myo-inositol <=> ADP + 1-Phosphatidyl-1D-myo-inositol 5-phosphate (R10951, EC 2.7.1.150). Catalysed by 1-phosphatidylinositol-3-phosphate 5-kinase: fab1.

Other genes on the map:
* 117233898: putative inositol monophosphatase 3 [K15759; EC 3.1.3.7]
* Itpr (117234765): inositol 1,4,5-trisphosphate receptor isoform X1 [K04958]
* Pkc53E (117236402): protein kinase C, brain isozyme isoform X1 [K02677; EC 2.7.11.13]
* 117230833: calmodulin-like protein 4 [K02183]
* 117237963: calmodulin-beta-like isoform X1 [K02183]
* 117241777: calmodulin [K02183]
